Organism: Blastopirellula marina. Proteins placed by automatic annotation (unreviewed entries).

Member: anhydro-N-acetylmuramic acid kinase (EC 2.7.1.170). Genes: anmK (C5Y96_23595, A0A2S8F111), anmK (C5Y93_12260, A0A2S8GMN8)
  1,6-anhydro-N-acetyl-beta-muramate + ATP + H2O = N-acetyl-D-muramate 6-phosphate + ADP + H(+) [RHEA:24952]

Pathway: peptidoglycan recycling (cell wall biogenesis) in Blastopirellula marina.
